MapMan bin: Multi-process regulation > phosphatidylinositol and inositol phosphate system > biosynthesis > inositol phosphate kinase activities > inositol trisphosphate kinase (ITPK4)
Species: Lotus japonicus
Database: MapMan bin assignment (PLAZA 5.0)
Identifier: 27.5.1.5.4
Parent bin: Multi-process regulation > phosphatidylinositol and inositol phosphate system > biosynthesis > inositol phosphate kinase activities

Genes assigned to this bin (1):
- Lj4g0012651
